EMBL GEMs Psychroflexus sediminis DSM 19803: genome-scale metabolic model of Psychroflexus sediminis DSM 19803
Built automatically with CarveMe from the RefSeq genome (Machado et al. 2018, PMID 30192979).

The model has 1478 reactions, 1097 metabolites and 581 genes. Metabolites by compartment: cytosol 797, periplasm 171, extracellular space 129.
The model file names no subsystems; reactions are grouped by the subsystem or pathway that their identifiers have in BiGG, VMH, KEGG or MetaCyc, so a group may be only a fragment of its pathway.

Subsystems (reactions, genes):
- Exchange and demand reactions: 128, 0
- Glycerophospholipid metabolism: 122, 10
- Cell Envelope Biosynthesis: 117, 40
- Cofactor and Prosthetic Group Biosynthesis: 106, 87
- Transport, Inner Membrane: 93, 21
- Nucleotide Salvage Pathway: 89, 44
- Alternate Carbon Metabolism: 65, 44
- Transport, Outer Membrane Porin: 59, 5
- Lipopolysaccharide Biosynthesis / Recycling: 46, 25
- Transport: 43, 20
- Membrane Lipid Metabolism: 43, 26
- Transport, extracellular: 32, 25
- Inorganic Ion Transport and Metabolism: 32, 15
- Murein Recycling: 28, 15
- Purine and Pyrimidine Biosynthesis: 23, 21
- Tyrosine, Tryptophan, and Phenylalanine Metabolism: 22, 19
- Glycolysis / Gluconeogenesis: 19, 25
- Reactions with no subsystem: 19, 14
- Arginine and proline metabolism: 18, 18
- Valine, leucine, and isoleucine metabolism: 17, 13
- Methionine Metabolism: 17, 12
- Lysine metabolism: 16, 10
- Citric Acid Cycle: 14, 15
- Transport, Outer Membrane: 13, 3
- Threonine and Lysine Metabolism: 13, 16
- Histidine metabolism: 13, 10
- Cysteine Metabolism: 12, 21
- Folate Metabolism: 12, 7
- Membrane Metabolism: 10, 0
- Aromatic Compound degradation: 9, 1
- Amino acids and related molecules: 9, 5
- Murein Biosynthesis: 9, 3
- Tyrosine metabolism: 8, 4
- Nitrogen metabolism: 8, 6
- Glycine and Serine Metabolism: 8, 11
- Pentose phosphate pathway: 8, 7
- Lipids: 7, 7
- Glutamate metabolism: 7, 8
- Alanine and Aspartate Metabolism: 6, 8
- NAD Metabolism: 6, 5
- Aromatic Compounds Degradation, B Ketoadipate pathway: 5, 1
- Amino Acid Metabolism: 5, 4
- Sulfur metabolism: 5, 2
- Anaplerotic Reactions: 5, 6
- Vitamins and Cofactor Biosynthesis: 4, 4
- Oxidative Phosphorylation: 4, 9
- Pyrimidine metabolism: 4, 3
- Valine, leucine and isoleucine degradation: 4, 2
- Fatty Acid Metabolism: 4, 0
- 4 hydroxyphenylacetate catabolism: 3, 1
- Fatty Acid Degradation: 3, 4
- Riboflavin metabolism: 3, 3
- Pyruvate metabolism: 3, 3
- Nucleotide Metabolism: 3, 3
- TCA cycle: 3, 5
- Purine metabolism: 3, 2
- Folate biosynthesis: 3, 3
- Sterol Biosynthesis: 3, 1
- Fatty acid activation: 3, 2
- Fatty acid synthesis: 3, 2
- Central Metabolism: 3, 6
- Glycine, serine, alanine, and threonine metabolism: 3, 2
- Carbohydrates and related molecules: 3, 1
- Phenylalanine metabolism: 3, 6
- PHAs Metabolism: 2, 0
- Propanoate metabolism: 2, 3
- Nucleotides and nucleic acids: 2, 2
- Nucleotides: 2, 3
- Glycerolipid metabolism: 2, 3
- Redox Metabolism: 2, 2
- Other Amino Acid Metabolism: 2, 2
- Glucan Metabolism: 2, 1
- Glyoxylate and dicarboxylate metabolism: 2, 2
- Methylglyoxal Metabolism: 2, 3
- Glutathione metabolism: 2, 1
- Starch and sucrose metabolism: 2, 2
- Biomass and maintenance functions: 2, 3
- Gluconeogenesis: 2, 3
- Respiration: 2, 2
- Pentose and glucuronate interconversions: 2, 0
- Ubiquinone and other terpenoid-quinone biosynthesis: 1, 1
- Benzoate degradation: 1, 1
- Urea cycle and metabolism of amino groups: 1, 1
- Aminosugars metabolism: 1, 0
- IMP Biosynthesis: 1, 2
- Stickland Reaction: 1, 1
- Tryptophan metabolism: 1, 1
- Starch metabolism: 1, 1
- Phenylalanine, tyrosine and tryptophan biosynthesis: 1, 2
- Lysine biosynthesis: 1, 1
- UTP/CTP de novo Synthesis: 1, 0
- Phenylacetyl-CoA pathway: 1, 3
- Galactose metabolism: 1, 1
- Glycine, serine and threonine metabolism: 1, 0
- One carbon pool by folate: 1, 2
- Glycogen Metabolism: 1, 1
- Calvin cycle/Pentose phosphate pathway: 1, 0
- Butanoate metabolism: 1, 2
- Terpenoid backbone biosynthesis: 1, 1
- Energy Metabolism: 1, 0
- ICIT transport: 1, 0
- Fatty acid elongation: 1, 2
- Channel-type facilitator: 1, 6
- Respiratory chain: 1, 1
- Laminarine Metabolism: 1, 1
- Photosynthesis: 1, 1
- 1 2 Propanediol Catabolism: 1, 0
- Nicotinate and nicotinamide metabolism: 1, 1
- Other: 1, 0
- Nitrite metabolism: 1, 1
- Vitamin B6 metabolism: 1, 2
- Pyridoxine Metabolism: 1, 1
- Glycogen and sucrose metabolism: 1, 1
- Cofactor and Prosthetic Group Metabolism: 1, 3
- Aminosugar metabolism: 1, 1

Biomass reaction Biomass reaction: 0.000215957 10-Formyltetrahydrofolate + 0.497466 L-Alanine + 0.000215957 S-Adenosyl-L-methionine + 0.286451 L-Arginine + 0.233442 L-Asparagine + 0.233442 L-Aspartate + 52.4155 ATP + 0.00504062 Calcium + 0.00504062 Chloride + 0.000557809 Coenzyme A + 9.68419e-05 Co2+ + 0.129292 CTP + 0.000686609 Cu2+ + 0.0886878 L-Cysteine + 0.0253397 DATP + 0.0261638 DCTP + 0.0261638 DGTP + 0.0253397 DTTP + 0.000215957 Flavin adenine dinucleotide oxidized + 0.00650293 Fe2+ + 0.00756142 Fe3+ + 0.254849 L-Glutamine + 0.254849 L-Glutamate + 0.59329 Glycine + 0.208303 GTP + 47.0666 H2O + 0.0917461 L-Histidine + 0.281354 L-Isoleucine + 0.189029 Potassium + 0.436303 L-Leucine + 0.332324 L-Lysine + 0.148832 L-Methionine + 0.00840103 Magnesium + 0.000215957 5,10-Methylenetetrahydrofolate + 0.000669178 Mn2+ + 9.68419e-05 Menaquinol 8 + 0.00177318 Nicotinamide adenine dinucleotide + 0.000432883 Nicotinamide adenine dinucleotide phosphate + 0.179414 L-Phenylalanine + 0.214074 L-Proline + 0.000215957 Pyridoxal 5'-phosphate + 0.000215957 Riboflavin + 0.208977 L-Serine + 0.004201 Sulfate + 0.000215957 5,6,7,8-Tetrahydrofolate + 0.000215957 Thiamine diphosphate + 0.245675 L-Threonine + 0.0550478 L-Tryptophan + 0.133541 L-Tyrosine + 0.0968419 Undecaprenyl-diphospho-N-acetylmuramoyl-(N-acetylglucosamine)-L-ala-D-glu-meso-2,6-diaminopimeloyl-D-ala-D-ala + 0.139553 UTP + 0.409798 L-Valine + 0.000330231 Zinc => 52.2462 ADP + 52.2462 H+ + 52.242 Phosphate + 0.749462 Diphosphate